EMBL GEMs Lewinella cohaerens DSM 23179: Xylan Metabolism
Organism: Lewinella cohaerens DSM 23179
4 reactions and 2 genes.
The model file names no subsystems; reactions are grouped by the subsystem or pathway that their identifiers have in BiGG, VMH, KEGG or MetaCyc, so a group may be only a fragment of its pathway.

1. Alpha-glucuronidase, de-branching xylan (GLCURS1)
   H2O + Xylan (4 backbone units, 1 glcur side chain) <-> D-Glucuronate + Xylotetraose  (cytosol)

2. Exo-xylosidase (XYLOS1)
   3 H2O + Xylotetraose <-> 4 D-Xylose  (cytosol)
   Genes: WP_020535482.1 or WP_020537768.1

3. Exo-xylosidase (XYLOS2)
   2 H2O + Xylotriose <-> 3 D-Xylose  (cytosol)
   Genes: WP_020535482.1 or WP_020537768.1

4. Exo-xylosidase (XYLOS3)
   H2O + Xylobiose <-> 2 D-Xylose  (cytosol)
   Genes: WP_020535482.1 or WP_020537768.1